Organism: Schrenkiella parvula
Source: MapMan bin assignment (PLAZA 5.0)

Uroporphyrinogen III decarboxylase (2):
Sp3g13140, Sp4g42843

Coproporphyrinogen III oxidase activities (3):
Sp1g02440, Sp2g26410, Sp6g03240

Protoporphyrinogen oxidase (1):
Sp6g01580

MapMan bin: Coenzyme metabolism > tetrapyrrol biosynthesis > protoporphyrin IX formation
Identifier: 7.12.4
Parent bin: Coenzyme metabolism > tetrapyrrol biosynthesis
Child terms with annotated genes: Coenzyme metabolism > tetrapyrrol biosynthesis > protoporphyrin IX formation > uroporphyrinogen III decarboxylase (2); Coenzyme metabolism > tetrapyrrol biosynthesis > protoporphyrin IX formation > coproporphyrinogen III oxidase activities (3); Coenzyme metabolism > tetrapyrrol biosynthesis > protoporphyrin IX formation > protoporphyrinogen IX oxidase (1)
